Ribosome 50S subunit in Nanoarchaeum equitans Kin4-M

Genome GCA_000008085.1 (Other_Archaea); 18 of 33 orthologous groups present.

- RplA, Ribosomal protein L1 (COG0081): NEQ546 (AAR39387.1, 213 aa)
- RplB, Ribosomal protein L2 (COG0090): NEQ361 (AAR39209.1, 238 aa)
- RplC, Ribosomal protein L3 (COG0087): NEQ433 (AAR39277.1, 321 aa)
- RplD, Ribosomal protein L4 (COG0088): NEQ146 (AAR39000.1, 268 aa)
- RplE, Ribosomal protein L5 (COG0094): NEQ093 (AAR38950.1, 169 aa)
- RplF, Ribosomal protein L6P/L9E (COG0097): NEQ241 (AAR39094.1, 192 aa)
- RplJ, Ribosomal protein L10 (COG0244): NEQ091 (AAR38947.1, 284 aa)
- RplK, Ribosomal protein L11 (COG0080): NEQ101 (AAR38957.1, 160 aa)
- RplM, Ribosomal protein L13 (COG0102): NEQ207 (AAR39061.1, 162 aa)
- RplN, Ribosomal protein L14 (COG0093): NEQ092 (AAR38948.1, 133 aa)
- RplO, Ribosomal protein L15 (COG0200): NEQ317 (AAR39165.1, 138 aa)
- RplP, Ribosomal protein L16/L10AE (COG0197): NEQ450 (AAR39294.1, 186 aa)
- RplR, Ribosomal protein L18 (COG0256): NEQ075 (AAR38930.1, 195 aa)
- RplV, Ribosomal protein L22 (COG0091): NEQ204 (AAR39056.1, 174 aa)
- RplW, Ribosomal protein L23 (COG0089): NEQ065 (AAR38920.1, 78 aa)
- RplX, Ribosomal protein L24 (COG0198): NEQ257 (AAR39109.1, 140 aa)
- RpmC, Ribosomal protein L29 (COG0255): NEQ262 (AAR39114.1, 63 aa)
- RpmD, Ribosomal protein L30/L7E (COG1841): NEQ311 (AAR39160.1, 155 aa)
Not found in this genome: RplI (COG0359), RplL (COG0222), RplQ (COG0203), RplS (COG0335), RplT (COG0292), RplU (COG0261), RplY (COG1825), RpmA (COG0211), RpmB (COG0227), RpmE (COG0254), RpmF (COG0333), RpmG (COG0267), RpmH (COG0230), RpmI (COG0291), RpmJ (COG0257)
